Pathway: Thiamine metabolism - Streptomyces cyanogenus
KEGG pathway scyg00730
Organism: Streptomyces cyanogenus (Prokaryotes > Bacteria > Actinomycetota > Streptomyces)
Derived from the reference map by orthology, which does not show that the pathway is active here.
Class: Metabolism > Metabolism of cofactors and vitamins

Thiamine biosynthesis, prokaryotes, AIR (+ DXP/glycine) => TMP/TPP (module M00895, partly present):
Step 1: Sulfur-carrier protein => Adenylyl-[sulfur-carrier protein]. Reaction R07459. No gene is listed for this step.
Step 2: Adenylyl-[sulfur-carrier protein] => Thiocarboxy-[sulfur-carrier protein]. Reaction R07461. No gene is listed for this step.
Step 3: New starting compound: Glycine => Iminoglycine. Glycine + Oxygen <=> Iminoglycine + Hydrogen peroxide (R07463, EC 1.4.3.19). Catalysed by glycine oxidase: hcnC1 (S1361_11605).
Step 4: 1-Deoxy-D-xylulose 5-phosphate + Iminoglycine + Thiocarboxy-[sulfur-carrier protein] => 2-[(2R,5Z)-2-Carboxy-4-methylthiazol-5(2H)-ylidene]ethyl phosphate. 1-Deoxy-D-xylulose 5-phosphate + Iminoglycine + Thiocarboxy-[sulfur-carrier protein] <=> 2-[(2R,5Z)-2-Carboxy-4-methylthiazol-5(2H)-ylidene]ethyl phosphate + Sulfur-carrier protein + 2 H2O (R10247, EC 2.8.1.10). Catalysed by thiazole synthase: thiG (S1361_11615).
Step 5: 2-[(2R,5Z)-2-Carboxy-4-methylthiazol-5(2H)-ylidene]ethyl phosphate => 2-(2-Carboxy-4-methylthiazol-5-yl)ethyl phosphate. Reaction R09977. No gene is listed for this step.
Step 6: New starting compound: Aminoimidazole ribotide => 4-Amino-2-methyl-5-(phosphooxymethyl)pyrimidine. Aminoimidazole ribotide + S-Adenosyl-L-methionine <=> 4-Amino-2-methyl-5-(phosphooxymethyl)pyrimidine + 5'-Deoxyadenosine + L-Methionine + Formate + CO (R03472, EC 4.1.99.17). Catalysed by phosphomethylpyrimidine synthase: thiC (S1361_19840).
Step 7: 4-Amino-2-methyl-5-(phosphooxymethyl)pyrimidine => 4-Amino-5-hydroxymethyl-2-methylpyrimidine diphosphate. ATP + 4-Amino-2-methyl-5-(phosphooxymethyl)pyrimidine <=> ADP + 4-Amino-5-hydroxymethyl-2-methylpyrimidine diphosphate (R04509, EC 2.7.4.7). Catalysed by hydroxymethylpyrimidine/phosphomethylpyrimidine kinase: thiD (S1361_27690).
Step 8: 4-Amino-5-hydroxymethyl-2-methylpyrimidine diphosphate + 2-(2-Carboxy-4-methylthiazol-5-yl)ethyl phosphate => Thiamin monophosphate. 4-Amino-5-hydroxymethyl-2-methylpyrimidine diphosphate + 2-(2-Carboxy-4-methylthiazol-5-yl)ethyl phosphate <=> Thiamin monophosphate + Diphosphate + CO2 (R10712, EC 2.5.1.3). Catalysed by thiamine-phosphate pyrophosphorylase: thiE (S1361_11585).
Step 9: Thiamin monophosphate => Thiamin diphosphate. ATP + Thiamin monophosphate <=> ADP + Thiamin diphosphate (R00617, EC 2.7.4.16). Catalysed by thiamine-monophosphate kinase: thiL (S1361_27685).

Thiamine salvage pathway, HMP/HET => TMP (module M00899, partly present):
Step 1: 5-(2-Hydroxyethyl)-4-methylthiazole => 4-Methyl-5-(2-phosphooxyethyl)thiazole. Reaction R04448. No gene is listed for this step.
Step 2: New starting compound: 4-Amino-5-hydroxymethyl-2-methylpyrimidine => 4-Amino-2-methyl-5-(phosphooxymethyl)pyrimidine. ATP + 4-Amino-5-hydroxymethyl-2-methylpyrimidine <=> ADP + 4-Amino-2-methyl-5-(phosphooxymethyl)pyrimidine (R03471, EC 2.7.1.49). Catalysed by hydroxymethylpyrimidine/phosphomethylpyrimidine kinase: thiD.
Step 3: 4-Amino-2-methyl-5-(phosphooxymethyl)pyrimidine => 4-Amino-5-hydroxymethyl-2-methylpyrimidine diphosphate. Reaction R04509 (thiD), as in step 7 of module M00895.
Step 4: 4-Amino-5-hydroxymethyl-2-methylpyrimidine diphosphate + 4-Methyl-5-(2-phosphooxyethyl)thiazole => Thiamin monophosphate. 4-Amino-5-hydroxymethyl-2-methylpyrimidine diphosphate + 4-Methyl-5-(2-phosphooxyethyl)thiazole <=> Diphosphate + Thiamin monophosphate (R03223, EC 2.5.1.3). Catalysed by thiamine-phosphate pyrophosphorylase: thiE.

Further reactions:
Thiamin monophosphate => Thiamine. Thiamin monophosphate + H2O <=> Thiamine + Orthophosphate (R02135, EC 3.1.3.100). Catalysed by ribosome biogenesis GTPase / thiamine phosphate phosphatase: rsgA1 (S1361_25830), rsgA2 (S1361_30810).
Thiamin diphosphate => Thiamin monophosphate. Thiamin diphosphate + H2O <=> Thiamin monophosphate + Orthophosphate (R00615, EC 3.6.1.-). Catalysed by ribosome biogenesis GTPase / thiamine phosphate phosphatase: rsgA1, rsgA2.
Thiamin diphosphate => Thiamin triphosphate. Thiamin diphosphate + ADP <=> Thiamin triphosphate + AMP (R11319, EC 2.7.4.3). Catalysed by adenylate kinase: adk (S1361_23545).
D-Glyceraldehyde 3-phosphate + Pyruvate => 1-Deoxy-D-xylulose 5-phosphate. Pyruvate + D-Glyceraldehyde 3-phosphate <=> 1-Deoxy-D-xylulose 5-phosphate + CO2 (R05636, EC 2.2.1.7). Catalysed by 1-deoxy-D-xylulose-5-phosphate synthase: dxs1 (S1361_30125), dxs2 (S1361_33315).
[Enzyme]-cysteine + L-Cysteine => [Enzyme]-S-sulfanylcysteine. [Enzyme]-cysteine + L-Cysteine <=> [Enzyme]-S-sulfanylcysteine + L-Alanine (R07460, EC 2.8.1.7). Catalysed by cysteine desulfurase: iscS1 (S1361_11850), iscS2 (S1361_27180).
